(R)-pantothenate biosynthesis in Syntrophomonas wolfei subsp. wolfei str. Goettingen G311

Class: Cofactor biosynthesis. Proteins placed by automatic annotation (unreviewed entries).

Sub-pathway: (R)-pantoate from 3-methyl-2-oxobutanoate
Step 2 of 2: 2-dehydropantoate 2-reductase (EC 1.1.1.169). Genes: Swol_1181 (Q0AXR4)
  (R)-pantoate + NADP(+) = 2-dehydropantoate + NADPH + H(+) [RHEA:16233]
